CoA synthesis in Gracilibacillus timonensis CSUR P2481
Subsystem of AGORA2 Gracilibacillus timonensis CSUR P2481, a genome-scale metabolic model of Gracilibacillus timonensis CSUR P2481, version 2.01. It holds 11 reactions and 8 genes.
Reactions are grouped by the subsystem they have in other AGORA2 strains.

1. acyl-carrier protein synthase, EC 2.7.8.7
   apoprotein + CoA -> acyl carrier protein + H+ + adenosine 3,5-bismonophosphate(4-)  (cytoplasm)
   Genes: BN6556_RS03935

2. 3-methyl-2-oxobutanoate hydroxymethyltransferase, EC 2.1.2.11
   3-methyl-2-oxobutanoate + H2O + 5,10-Methylenetetrahydrofolate -> 2-Dehydropantoate + 5,6,7,8-Tetrahydrofolate  (cytoplasm)
   Genes: BN6556_RS15885

3. 2 dehydropantoate 2 reductase, EC 1.1.1.169
   2-Dehydropantoate + H+ + NADPH <-> NADP+ + (R)-Pantoate  (cytoplasm)
   Genes: BN6556_RS01905

4. pantothenate synthase, EC 6.3.2.1
   beta-alanine + ATP + (R)-Pantoate -> AMP + H+ + (R)-Pantothenate + Diphosphate  (cytoplasm)
   Genes: BN6556_RS15890

5. Pantothenate Kinase, EC 2.7.1.33
   ATP + (R)-Pantothenate -> D-4-Phosphopantothenate + ADP + H+  (cytoplasm)
   Genes: BN6556_RS00230

6. Phosphopantothenate-Cysteine Ligase, EC 6.3.2.-, 6.3.2.5
   D-4-Phosphopantothenate + ATP + L-cysteine -> N-((R)-4-Phosphopantothenoyl)-L-cysteine + AMP + H+ + Diphosphate  (cytoplasm)
   Genes: BN6556_RS17685

7. Phosphopantothenoylcysteine Decarboxylase, EC 4.1.1.36
   N-((R)-4-Phosphopantothenoyl)-L-cysteine + H+ -> CO2 + Pantetheine 4-phosphate  (cytoplasm)
   Genes: BN6556_RS17685

8. Phosphopantetheine Adenylyltransferase (Ec 2.7.7.3)
   ATP + H+ + Pantetheine 4-phosphate -> Dephospho-CoA + Diphosphate  (cytoplasm)
   Genes: BN6556_RS14680

9. Dephospho Coenzyme A Kinase, EC 2.7.1.24
   ATP + Dephospho-CoA -> ADP + CoA + H+  (cytoplasm)
   Genes: BN6556_RS18920

10. ATP:Pantothenate 4-Phosphotransferase, EC 2.7.1.33
   ATP + pantetheine <-> ADP + H+ + Pantetheine 4-phosphate  (cytoplasm)
   Genes: BN6556_RS00230

11. (R)-4-Phosphopantothenate:L-Cysteine Ligase Ec:6.3.2.5
   D-4-Phosphopantothenate + CTP + L-cysteine -> N-((R)-4-Phosphopantothenoyl)-L-cysteine + CMP + H+ + Diphosphate  (cytoplasm)
   Genes: BN6556_RS17685